Organism: Actinocatenispora thailandica. Proteins placed by automatic annotation (unreviewed entries).

Sub-pathway: FAD from FMN
Step 1 of 1: FAD synthase (EC 2.7.7.2); riboflavin kinase (EC 2.7.1.26). Genes: Athai_23760 (A0A7R7DNG0)
  FMN + ATP + H(+) = FAD + diphosphate [RHEA:17237]
  riboflavin + ATP = FMN + ADP + H(+) [RHEA:14357]

Pathway: FAD biosynthesis (cofactor biosynthesis) in Actinocatenispora thailandica.
